AGORA2 Bilophila wadsworthia 3 1 6: Glycerophospholipid metabolism
Organism: Bilophila wadsworthia 3 1 6
131 reactions and 15 genes.

reaction | equation | compartment | EC | gene rule | PMID
AIHPDCOATA: 14-methyl-hexa-decanoyl-ACP[acyl-carrier-protein] transferase | 14-methyl-hexa-decanoyl-ACP + Coenzyme A ⇌ acyl carrier protein + fa12coa,Anteiso-C17:0 CoA Anteisoheptadecanoyl-CoA | cytosol | 2.3.1.180 | 563192.3.peg.1580 | -
2MBCOATA: 2-methylbutanoyl-CoA[acyl-carrier-protein] transferase | 2-methylbutanoyl-CoA(4-) + acyl carrier protein ⇌ 2-methylbutanoyl-ACP,2-methylbutyryl-ACP + Coenzyme A | cytosol | 2.3.1.180 | 563192.3.peg.1580 | -
AIPDCOATA: 12-methyl-tetra-decanoyl-ACP[acyl-carrier-protein] transferase | 12-methyl-tetra-decanoyl-ACP + Coenzyme A ⇌ acyl carrier protein + fa4coa,Anteiso-C15:0 CoA Anteisopentadecanoyl-CoA | cytosol | 2.3.1.180 | 563192.3.peg.1580 | -
IBCOATA: 2-methylpropionyl-CoA[acyl-carrier-protein] transferase | acyl carrier protein + isobutyryl-CoA(4-) ⇌ 2-methylpropionyl-ACP,isobutyryl-ACP + Coenzyme A | cytosol | 2.3.1.180 | 563192.3.peg.1580 | -
IHDCOATA: 14-methyl-pentadecanoyl-ACP[acyl-carrier-protein] transferase | 14-methyl-pentadecanoyl-ACP + Coenzyme A ⇌ acyl carrier protein + fa6coa,Iso-C16:0 CoA Isohexadecanoyl-CoA | cytosol | 2.3.1.180 | 563192.3.peg.1580 | -
IHPDCOATA: 15-methyl-hexa-decanoyl-ACP[acyl-carrier-protein] transferase | 15-methyl-hexa-decanoyl-ACP + Coenzyme A ⇌ acyl carrier protein + fa11coa, Iso-C17:0 CoA Isoheptadecanoyl-CoA | cytosol | 2.3.1.180 | 563192.3.peg.1580 | -
IPDCOATA: 13-methyl-tetra-decanoyl-ACP[acyl-carrier-protein] transferase | 13-methyl-tetra-decanoyl-ACP + Coenzyme A ⇌ acyl carrier protein + fa3coa,Iso-C15:0 CoA Isopentadecanoyl-CoA | cytosol | 2.3.1.180 | 563192.3.peg.1580 | -
ITDCOATA: 12-methyl-tridecanoyl-ACP[acyl-carrier-protein] transferase | 12-methyl-tridecanoyl-ACP + Coenzyme A ⇌ acyl carrier protein + fa1coa,Iso-C14:0 CoA Isotetradecanoyl-CoA | cytosol | 2.3.1.180 | 563192.3.peg.1580 | -
IVCOATA: 3-methylbutanoyl-CoA[acyl-carrier-protein] transferase | acyl carrier protein + Isovaleryl-CoA ⇌ 3-methylbutanoyl-ACP,isovaleryl-ACP + Coenzyme A | cytosol | 2.3.1.180 | 563192.3.peg.1580 | -
PMTCOATA: hexadecanoyl-ACP[acyl-carrier-protein] transferase | Coenzyme A + Palmitoyl-ACP (n-C16:0ACP) ⇌ acyl carrier protein + Palmitoyl-CoA (n-C16:0CoA) | cytosol | 2.3.1.180 | 563192.3.peg.1580 | -
STCOATA: stearyl-ACP[acyl-carrier-protein] transferase | Coenzyme A + Octadecanoyl-ACP (n-C18:0ACP) ⇌ acyl carrier protein + Stearoyl-CoA (n-C18:0CoA) | cytosol | 2.3.1.180 | 563192.3.peg.1580 | -
TDCOATA: tetradecanoyl-ACP[acyl-carrier-protein] transferase | Coenzyme A + Myristoyl-ACP (n-C14:0ACP) ⇌ acyl carrier protein + Tetradecanoyl-CoA (n-C14:0CoA) | cytosol | 2.3.1.180 | 563192.3.peg.1580 | -
ACOAAGPAT140: myristoyl-1-acylglycerol-3-phosphate O-acyltransferase | 1-tetradecanoyl-sn-glycerol 3-phosphate + Tetradecanoyl-CoA (n-C14:0CoA) → Coenzyme A + 1,2-ditetradecanoyl-sn-glycerol 3-phosphate | cytosol | 2.3.1.51 | 563192.3.peg.3517 | -
DASYN140: CDP-diacylglycerol synthetase (n-C14:0) | CTP + proton + 1,2-ditetradecanoyl-sn-glycerol 3-phosphate → CDP-1,2-ditetradecanoylglycerol + Diphosphate | cytosol | 2.7.7.41 | 563192.3.peg.980 | -
PGSA140: Phosphatidylglycerol synthase (n-C14:0) | CDP-1,2-ditetradecanoylglycerol + Glycerol 3-phosphate → CMP + proton + Phosphatidylglycerophosphate (ditetradecanoyl, n-C14:0) | cytosol | 2.7.8.5 | 563192.3.peg.1549 | -
PGPP140: phosphatidylglycerol phosphate phosphatase (n-C14:0) | Water + Phosphatidylglycerophosphate (ditetradecanoyl, n-C14:0) → Phosphatidylglycerol (ditetradecanoyl, n-C14:0) + hydrogenphosphate | cytosol | 3.1.3.27 | 563192.3.peg.1895 | -
PSSA140: Phosphatidylserine syntase (n-C14:0) | CDP-1,2-ditetradecanoylglycerol + L-serine → CMP + proton + phosphatidylserine (ditetradecanoyl, n-C14:0) | cytosol | 2.7.8.8 | 563192.3.peg.2310 | -
PSD140: Phosphatidylserine decarboxylase (n-C14:0) | proton + phosphatidylserine (ditetradecanoyl, n-C14:0) → Carbon dioxide + phosphatidylethanolamine (ditetradecanoyl, n-C14:0) | cytosol | 4.1.1.65 | 563192.3.peg.2311 | -
ACOAAGPAT180: stearoyl-1-acylglycerol-3-phosphate O-acyltransferase | 1-octadecanoyl-sn-glycerol 3-phosphate + Stearoyl-CoA (n-C18:0CoA) → Coenzyme A + 1,2-dioctadecanoyl-sn-glycerol 3-phosphate | cytosol | 2.3.1.51 | 563192.3.peg.3517 | -
DASYN180: CDP-diacylglycerol synthetase (n-C18:0) | CTP + proton + 1,2-dioctadecanoyl-sn-glycerol 3-phosphate → CDP-1,2-dioctadecanoylglycerol + Diphosphate | cytosol | 2.7.7.41 | 563192.3.peg.980 | -
PGSA180: Phosphatidylglycerol synthase (n-C18:0) | CDP-1,2-dioctadecanoylglycerol + Glycerol 3-phosphate → CMP + proton + Phosphatidylglycerophosphate (dioctadecanoyl, n-C18:0) | cytosol | 2.7.8.5 | 563192.3.peg.1549 | -
PGPP180: phosphatidylglycerol phosphate phosphatase (n-C18:0) | Water + Phosphatidylglycerophosphate (dioctadecanoyl, n-C18:0) → Phosphatidylglycerol (dioctadecanoyl, n-C18:0) + hydrogenphosphate | cytosol | 3.1.3.27 | 563192.3.peg.1895 | -
PSSA180: Phosphatidylserine syntase (n-C18:0) | CDP-1,2-dioctadecanoylglycerol + L-serine → CMP + proton + phosphatidylserine (dioctadecanoyl, n-C18:0) | cytosol | 2.7.8.8 | 563192.3.peg.2310 | -
PSD180: Phosphatidylserine decarboxylase (n-C18:0) | proton + phosphatidylserine (dioctadecanoyl, n-C18:0) → Carbon dioxide + phosphatidylethanolamine (dioctadecanoyl, n-C18:0) | cytosol | 4.1.1.65 | 563192.3.peg.2311 | -
ACOAAGPAT160: palmitoyl-1-acylglycerol-3-phosphate O-acyltransferase | 1-hexadecanoyl-sn-glycerol 3-phosphate + Palmitoyl-CoA (n-C16:0CoA) → Coenzyme A + 1,2-dihexadecanoyl-sn-glycerol 3-phosphate | cytosol | 2.3.1.51 | 563192.3.peg.3517 | -
DASYN160: CDP-diacylglycerol synthetase (n-C16:0) | CTP + proton + 1,2-dihexadecanoyl-sn-glycerol 3-phosphate → CDP-1,2-dihexadecanoylglycerol + Diphosphate | cytosol | 2.7.7.41 | 563192.3.peg.980 | -
PGSA160: Phosphatidylglycerol synthase (n-C16:0) | CDP-1,2-dihexadecanoylglycerol + Glycerol 3-phosphate → CMP + proton + Phosphatidylglycerophosphate (dihexadecanoyl, n-C16:0) | cytosol | 2.7.8.5 | 563192.3.peg.1549 | -
PGPP160: phosphatidylglycerol phosphate phosphatase (n-C16:0) | Water + Phosphatidylglycerophosphate (dihexadecanoyl, n-C16:0) → Phosphatidylglycerol (dihexadecanoyl, n-C16:0) + hydrogenphosphate | cytosol | 3.1.3.27 | 563192.3.peg.1895 | -
PSSA160: Phosphatidylserine syntase (n-C16:0) | CDP-1,2-dihexadecanoylglycerol + L-serine → CMP + proton + phosphatidylserine (dihexadecanoyl, n-C16:0) | cytosol | 2.7.8.8 | 563192.3.peg.2310 | -
PSD160: Phosphatidylserine decarboxylase (n-C16:0) | proton + phosphatidylserine (dihexadecanoyl, n-C16:0) → Carbon dioxide + phosphatidylethanolamine (dihexadecanoyl, n-C16:0) | cytosol | 4.1.1.65 | 563192.3.peg.2311 | -
ACOAAGPATI14: isotetradecanoyl-1-acylglycerol-3-phosphate O-acyltransferase | 1-isotetradecanoyl-sn-glycerol 3-phosphate (12-methyl-tridecanoyl, iso-C14) + fa1coa,Iso-C14:0 CoA Isotetradecanoyl-CoA → Coenzyme A + proton + 1,2-diisotetradecanoyl-sn-glycerol 3-phosphate (12-methyl-tridecanoyl, iso-C14) | cytosol | 2.3.1.51 | 563192.3.peg.3517 | -
DASYNI14: isotetradecanoyl-phosphatidate cytidylyltransferase | CTP + proton + 1,2-diisotetradecanoyl-sn-glycerol 3-phosphate (12-methyl-tridecanoyl, iso-C14) → CDP-1,2-diisotetradecanoylglycerol (12-methyl-tridecanoyl, iso-C14) + Diphosphate | cytosol | 2.7.7.41 | 563192.3.peg.980 | -
PGSAI14: isotetradecanoyl-CDPdiacylglycerolsn-glycerol-3-phosphate 3-phosphatidyltransferase | CDP-1,2-diisotetradecanoylglycerol (12-methyl-tridecanoyl, iso-C14) + Glycerol 3-phosphate → CMP + proton + Phosphatidylglycerophosphate (12-methyltridecanoyl, iso-C14) | cytosol | 2.7.8.5 | 563192.3.peg.1549 | -
PGPPI14: isotetradecanoyl-Phosphatidylglycerophosphate phosphohydrolase | Water + Phosphatidylglycerophosphate (12-methyltridecanoyl, iso-C14) → Phosphatidylglycerol (12-methyltridecanoyl, iso-C14) + hydrogenphosphate | cytosol | 3.1.3.27 | 563192.3.peg.1895 | -
PSSAI14: isotetradecanoyl-CDPdiacylglycerol-serine O-phosphatidyltransferase | CDP-1,2-diisotetradecanoylglycerol (12-methyl-tridecanoyl, iso-C14) + L-serine → CMP + proton + Phosphatidylserine (12-methyl-tridecanoyl, iso-C14) | cytosol | 2.7.8.8 | 563192.3.peg.2310 | -
PSDI14: isotetradecanoyl-phosphatidylserine decarboxylase | proton + Phosphatidylserine (12-methyl-tridecanoyl, iso-C14) → Carbon dioxide + Phosphatidylethanolamine (12-methyl-tridecanoyl, iso-C14) | cytosol | 4.1.1.65 | 563192.3.peg.2311 | -
G3PATI14: isotetradecanoyl-glycerol-3-phosphate O-acyltransferase | Glycerol 3-phosphate + proton + fa1coa,Iso-C14:0 CoA Isotetradecanoyl-CoA → 1-isotetradecanoyl-sn-glycerol 3-phosphate (12-methyl-tridecanoyl, iso-C14) + Coenzyme A | cytosol | 2.3.1.15 | 563192.3.peg.2010 and 563192.3.peg.966 | -
ACOAAGPATI15: isopentadecanoyl-1-acylglycerol-3-phosphate O-acyltransferase | 1-isopentadecanoyl-sn-glycerol 3-phosphate (13-methyl-tetradecanoyl, iso-C15) + fa3coa,Iso-C15:0 CoA Isopentadecanoyl-CoA → Coenzyme A + proton + 1,2-diisopentadecanoyl-sn-glycerol 3-phosphate (13-methyl-tetradecanoyl, iso-C15) | cytosol | 2.3.1.51 | 563192.3.peg.3517 | -
DASYNI15: isopentadecanoyl-phosphatidate cytidylyltransferase | CTP + proton + 1,2-diisopentadecanoyl-sn-glycerol 3-phosphate (13-methyl-tetradecanoyl, iso-C15) → CDP-1,2-diisopentadecanoylglycerol (13-methyl-tetradecanoyl, iso-C15) + Diphosphate | cytosol | 2.7.7.41 | 563192.3.peg.980 | -
PGSAI15: isopentadecanoyl-CDPdiacylglycerolsn-glycerol-3-phosphate 3-phosphatidyltransferase | CDP-1,2-diisopentadecanoylglycerol (13-methyl-tetradecanoyl, iso-C15) + Glycerol 3-phosphate → CMP + proton + Phosphatidylglycerophosphate (13-methyltetradecanoyl, iso-C15) | cytosol | 2.7.8.5 | 563192.3.peg.1549 | -
PGPPI15: isopentadecanoyl-Phosphatidylglycerophosphate phosphohydrolase | Water + Phosphatidylglycerophosphate (13-methyltetradecanoyl, iso-C15) → Phosphatidylglycerol (13-methyltetradecanoyl, iso-C15) + hydrogenphosphate | cytosol | 3.1.3.27 | 563192.3.peg.1895 | -
PSSAI15: isopentadecanoyl-CDPdiacylglycerol-serine O-phosphatidyltransferase | CDP-1,2-diisopentadecanoylglycerol (13-methyl-tetradecanoyl, iso-C15) + L-serine → CMP + proton + Phosphatidylserine (13-methyl-tetradecanoyl, iso-C15) | cytosol | 2.7.8.8 | 563192.3.peg.2310 | -
PSDI15: isopentadecanoyl-phosphatidylserine decarboxylase | proton + Phosphatidylserine (13-methyl-tetradecanoyl, iso-C15) → Carbon dioxide + Phosphatidylethanolamine (13-methyl-tetradecanoyl, iso-C15) | cytosol | 4.1.1.65 | 563192.3.peg.2311 | -
G3PATI15: isopentadecanoyl-glycerol-3-phosphate O-acyltransferase | Glycerol 3-phosphate + proton + fa3coa,Iso-C15:0 CoA Isopentadecanoyl-CoA → 1-isopentadecanoyl-sn-glycerol 3-phosphate (13-methyl-tetradecanoyl, iso-C15) + Coenzyme A | cytosol | 2.3.1.15 | 563192.3.peg.2010 and 563192.3.peg.966 | -
ACOAAGPATI17: isoheptadecanoyl-1-acylglycerol-3-phosphate O-acyltransferase | 1-isoheptadecanoyl-sn-glycerol 3-phosphate (15-methyl-hexadecanoyl, iso-C17) + fa11coa, Iso-C17:0 CoA Isoheptadecanoyl-CoA → Coenzyme A + 1,2-diisoheptadecanoyl-sn-glycerol 3-phosphate (15-methyl-hexadecanoyl, iso-C17) | cytosol | 2.3.1.51 | 563192.3.peg.3517 | -
DASYNI17: isoheptadecanoyl-phosphatidate cytidylyltransferase | CTP + proton + 1,2-diisoheptadecanoyl-sn-glycerol 3-phosphate (15-methyl-hexadecanoyl, iso-C17) → CDP-1,2-diisoheptadecanoylglycerol (15-methyl-hexadecanoyl, iso-C17) + Diphosphate | cytosol | 2.7.7.41 | 563192.3.peg.980 | -
PGSAI17: isoheptadecanoyl-CDPdiacylglycerolsn-glycerol-3-phosphate 3-phosphatidyltransferase | CDP-1,2-diisoheptadecanoylglycerol (15-methyl-hexadecanoyl, iso-C17) + Glycerol 3-phosphate → CMP + proton + Phosphatidylglycerophosphate (15-methyl-hexadecanoyl, iso-C17) | cytosol | 2.7.8.5 | 563192.3.peg.1549 | -
PGPPI17: isoheptadecanoyl-Phosphatidylglycerophosphate phosphohydrolase | Water + Phosphatidylglycerophosphate (15-methyl-hexadecanoyl, iso-C17) → Phosphatidylglycerol (15-methyl-hexadecanoyl, iso-C17) + hydrogenphosphate | cytosol | 3.1.3.27 | 563192.3.peg.1895 | -
PSSAI17: isoheptadecanoyl-CDPdiacylglycerol-serine O-phosphatidyltransferase | CDP-1,2-diisoheptadecanoylglycerol (15-methyl-hexadecanoyl, iso-C17) + L-serine → CMP + proton + Phosphatidylserine (15-methyl-hexadecanoyl, iso-C17) | cytosol | 2.7.8.8 | 563192.3.peg.2310 | -
PSDI17: isoheptadecanoyl-phosphatidylserine decarboxylase | proton + Phosphatidylserine (15-methyl-hexadecanoyl, iso-C17) → Carbon dioxide + Phosphatidylethanolamine (15-methyl-hexadecanoyl, iso-C17) | cytosol | 4.1.1.65 | 563192.3.peg.2311 | -
G3PATI17: isoheptadecanoyl-glycerol-3-phosphate O-acyltransferase | Glycerol 3-phosphate + fa11coa, Iso-C17:0 CoA Isoheptadecanoyl-CoA → 1-isoheptadecanoyl-sn-glycerol 3-phosphate (15-methyl-hexadecanoyl, iso-C17) + Coenzyme A | cytosol | 2.3.1.15 | 563192.3.peg.2010 and 563192.3.peg.966 | -
ACOAAGPATI16: isohexadecanoyl-1-acylglycerol-3-phosphate O-acyltransferase | 1-isohexadecanoyl-sn-glycerol 3-phosphate (14-methyl-pentadecanoyl, iso-C16) + fa6coa,Iso-C16:0 CoA Isohexadecanoyl-CoA → Coenzyme A + proton + 1,2-diisohexadecanoyl-sn-glycerol 3-phosphate (14-methyl-pentadecanoyl, iso-C16) | cytosol | 2.3.1.51 | 563192.3.peg.3517 | -
DASYNI16: isohexadecanoyl-phosphatidate cytidylyltransferase | CTP + proton + 1,2-diisohexadecanoyl-sn-glycerol 3-phosphate (14-methyl-pentadecanoyl, iso-C16) → CDP-1,2-diisohexadecanoylglycerol (14-methyl-pentadecanoyl, iso-C16) + Diphosphate | cytosol | 2.7.7.41 | 563192.3.peg.980 | -
PGSAI16: isohexadecanoyl-CDPdiacylglycerolsn-glycerol-3-phosphate 3-phosphatidyltransferase | CDP-1,2-diisohexadecanoylglycerol (14-methyl-pentadecanoyl, iso-C16) + Glycerol 3-phosphate → CMP + proton + Phosphatidylglycerophosphate (14-methylpentadecanoyl, iso-C16) | cytosol | 2.7.8.5 | 563192.3.peg.1549 | -
PGPPI16: isohexadecanoyl-Phosphatidylglycerophosphate phosphohydrolase | Water + Phosphatidylglycerophosphate (14-methylpentadecanoyl, iso-C16) → Phosphatidylglycerol (14-methylpentadecanoyl, iso-C16) + hydrogenphosphate | cytosol | 3.1.3.27 | 563192.3.peg.1895 | -
PSSAI16: isohexadecanoyl-CDPdiacylglycerol-serine O-phosphatidyltransferase | CDP-1,2-diisohexadecanoylglycerol (14-methyl-pentadecanoyl, iso-C16) + L-serine → CMP + proton + Phosphatidylserine (14-methyl-pentadecanoyl, iso-C16) | cytosol | 2.7.8.8 | 563192.3.peg.2310 | -
PSDI16: isohexadecanoyl-phosphatidylserine decarboxylase | proton + Phosphatidylserine (14-methyl-pentadecanoyl, iso-C16) → Carbon dioxide + Phosphatidylethanolamine (14-methyl-pentadecanoyl, iso-C16) | cytosol | 4.1.1.65 | 563192.3.peg.2311 | -
G3PATI16: isohexadecanoyl-glycerol-3-phosphate O-acyltransferase | Glycerol 3-phosphate + proton + fa6coa,Iso-C16:0 CoA Isohexadecanoyl-CoA → 1-isohexadecanoyl-sn-glycerol 3-phosphate (14-methyl-pentadecanoyl, iso-C16) + Coenzyme A | cytosol | 2.3.1.15 | 563192.3.peg.2010 and 563192.3.peg.966 | -
ACOAAGPATAI15: anteisopentadecanoyl-1-acylglycerol-3-phosphate O-acyltransferase | 1-anteisopentadecanoyl-sn-glycerol 3-phosphate (12-methyl-tetradecanoyl, anteiso-C15) + fa4coa,Anteiso-C15:0 CoA Anteisopentadecanoyl-CoA → Coenzyme A + proton + 1,2-dianteisopentadecanoyl-sn-glycerol 3-phosphate (12-methyl-tetradecanoyl, anteiso-C15) | cytosol | 2.3.1.51 | 563192.3.peg.3517 | -
DASYNAI15: anteisopentadecanoyl-phosphatidate cytidylyltransferase | CTP + proton + 1,2-dianteisopentadecanoyl-sn-glycerol 3-phosphate (12-methyl-tetradecanoyl, anteiso-C15) → CDP-1,2-dianteisopentadecanoylglycerol (12-methyl-tetradecanoyl, anteiso-C15) + Diphosphate | cytosol | 2.7.7.41 | 563192.3.peg.980 | -
PGSAAI15: anteisopentadecanoyl-CDPdiacylglycerolsn-glycerol-3-phosphate 3-phosphatidyltransferase | CDP-1,2-dianteisopentadecanoylglycerol (12-methyl-tetradecanoyl, anteiso-C15) + Glycerol 3-phosphate → CMP + proton + Phosphatidylglycerophosphate (12-methyl-tetradecanoyl, anteiso-C15) | cytosol | 2.7.8.5 | 563192.3.peg.1549 | -
PGPPAI15: anteisopentadecanoyl-Phosphatidylglycerophosphate phosphohydrolase | Water + Phosphatidylglycerophosphate (12-methyl-tetradecanoyl, anteiso-C15) → Phosphatidylglycerol (12-methyl-tetradecanoyl, anteiso-C15) + hydrogenphosphate | cytosol | 3.1.3.27 | 563192.3.peg.1895 | -
PSSAAI15: anteisopentadecanoyl-CDPdiacylglycerol-serine O-phosphatidyltransferase | CDP-1,2-dianteisopentadecanoylglycerol (12-methyl-tetradecanoyl, anteiso-C15) + L-serine → CMP + proton + Phosphatidylserine (12-methyl-tetradecanoyl, anteiso-C15) | cytosol | 2.7.8.8 | 563192.3.peg.2310 | -
PSDAI15: anteisopentadecanoyl-phosphatidylserine decarboxylase | proton + Phosphatidylserine (12-methyl-tetradecanoyl, anteiso-C15) → Carbon dioxide + Phosphatidylethanolamine (12-methyl-tetradecanoyl, anteiso-C15) | cytosol | 4.1.1.65 | 563192.3.peg.2311 | -
G3PATAI15: anteisopentadecanoyl-glycerol-3-phosphate O-acyltransferase | fa4coa,Anteiso-C15:0 CoA Anteisopentadecanoyl-CoA + Glycerol 3-phosphate + proton → 1-anteisopentadecanoyl-sn-glycerol 3-phosphate (12-methyl-tetradecanoyl, anteiso-C15) + Coenzyme A | cytosol | 2.3.1.15 | 563192.3.peg.2010 and 563192.3.peg.966 | -
ACOAAGPATAI17: anteisoheptadecanoyl-1-acylglycerol-3-phosphate O-acyltransferase | 1-anteisoheptadecanoyl-sn-glycerol 3-phosphate (14-methyl-hexadecanoyl, anteiso-C17) + fa12coa,Anteiso-C17:0 CoA Anteisoheptadecanoyl-CoA → Coenzyme A + 1,2-dianteisoheptadecanoyl-sn-glycerol 3-phosphate (14-methyl-hexadecanoyl, anteiso-C17) | cytosol | 2.3.1.51 | 563192.3.peg.3517 | -
DASYNAI17: anteisoheptadecanoyl-phosphatidate cytidylyltransferase | CTP + proton + 1,2-dianteisoheptadecanoyl-sn-glycerol 3-phosphate (14-methyl-hexadecanoyl, anteiso-C17) → CDP-1,2-dianteisoheptadecanoylglycerol (14-methyl-hexadecanoyl, anteiso-C17) + Diphosphate | cytosol | 2.7.7.41 | 563192.3.peg.980 | -
PGSAAI17: anteisoheptadecanoyl-CDPdiacylglycerolsn-glycerol-3-phosphate 3-phosphatidyltransferase | CDP-1,2-dianteisoheptadecanoylglycerol (14-methyl-hexadecanoyl, anteiso-C17) + Glycerol 3-phosphate → CMP + proton + Phosphatidylglycerophosphate (14-methyl-hexadecanoyl, anteiso-C17) | cytosol | 2.7.8.5 | 563192.3.peg.1549 | -
PGPPAI17: anteisoheptadecanoyl-Phosphatidylglycerophosphate phosphohydrolase | Water + Phosphatidylglycerophosphate (14-methyl-hexadecanoyl, anteiso-C17) → Phosphatidylglycerol (14-methyl-hexadecanoyl, anteiso-C17) + hydrogenphosphate | cytosol | 3.1.3.27 | 563192.3.peg.1895 | -
PSSAAI17: anteisoheptadecanoyl-CDPdiacylglycerol-serine O-phosphatidyltransferase | CDP-1,2-dianteisoheptadecanoylglycerol (14-methyl-hexadecanoyl, anteiso-C17) + L-serine → CMP + proton + Phosphatidylserine (14-methyl-hexadecanoyl, anteiso-C17) | cytosol | 2.7.8.8 | 563192.3.peg.2310 | -
PSDAI17: anteisoheptadecanoyl-phosphatidylserine decarboxylase | proton + Phosphatidylserine (14-methyl-hexadecanoyl, anteiso-C17) → Carbon dioxide + Phosphatidylethanolamine (14-methyl-hexadecanoyl, anteiso-C17) | cytosol | 4.1.1.65 | 563192.3.peg.2311 | -
G3PATAI17: anteisoheptadecanoyl-glycerol-3-phosphate O-acyltransferase | fa12coa,Anteiso-C17:0 CoA Anteisoheptadecanoyl-CoA + Glycerol 3-phosphate → 1-anteisoheptadecanoyl-sn-glycerol 3-phosphate (14-methyl-hexadecanoyl, anteiso-C17) + Coenzyme A | cytosol | 2.3.1.15 | 563192.3.peg.2010 and 563192.3.peg.966 | -
CHCOAL: 6-carboxyhexanoate-CoA ligase | ATP + Coenzyme A + Pimelate → AMP + Pimeloyl-CoA + Diphosphate | cytosol | 6.2.1.14 | - | -
DAGK120: diacylglycerol kinase (n-C12:0) | 1,2-Diacyl-sn-glycerol (didodecanoyl, n-C12:0) + ATP → ADP + proton + 1,2-didodecanoyl-sn-glycerol 3-phosphate | cytosol | 2.7.1.107 | 563192.3.peg.888 | -
DASYN120: CDP-diacylglycerol synthetase (n-C12:0) | CTP + proton + 1,2-didodecanoyl-sn-glycerol 3-phosphate → CDP-1,2-didodecanoylglycerol + Diphosphate | cytosol | 2.7.7.41 | 563192.3.peg.980 | -
PGSA120: Phosphatidylglycerol synthase (n-C12:0) | CDP-1,2-didodecanoylglycerol + Glycerol 3-phosphate → CMP + proton + Phosphatidylglycerophosphate (didodecanoyl, n-C12:0) | cytosol | 2.7.8.5 | 563192.3.peg.1549 | -
PGPP120: phosphatidylglycerol phosphate phosphatase (n-C14:0) | Water + Phosphatidylglycerophosphate (didodecanoyl, n-C12:0) → Phosphatidylglycerol (didodecanoyl, n-C12:0) + hydrogenphosphate | cytosol | 3.1.3.27 | 563192.3.peg.1895 | -
PSSA120: Phosphatidylserine syntase (n-C12:0) | CDP-1,2-didodecanoylglycerol + L-serine → CMP + proton + phosphatidylserine (didodecanoyl, n-C12:0) | cytosol | 2.7.8.8 | 563192.3.peg.2310 | -
PSD120: Phosphatidylserine decarboxylase (n-C12:0) | proton + phosphatidylserine (didodecanoyl, n-C12:0) → Carbon dioxide + phosphatidylethanolamine (didodecanoyl, n-C12:0) | cytosol | 4.1.1.65 | 563192.3.peg.2311 | -
DAGK140: diacylglycerol kinase (n-C14:0) | 1,2-Diacyl-sn-glycerol (ditetradecanoyl, n-C14:0) + ATP → ADP + proton + 1,2-ditetradecanoyl-sn-glycerol 3-phosphate | cytosol | 2.7.1.107 | 563192.3.peg.888 | -
DAGK141: diacylglycerol kinase (n-C14:1) | 1,2-Diacyl-sn-glycerol (ditetradec-7-enoyl, n-C14:1) + ATP → ADP + proton + 1,2-ditetradec-7-enoyl-sn-glycerol 3-phosphate | cytosol | 2.7.1.107 | 563192.3.peg.888 | -
DASYN141: CDP-diacylglycerol synthetase (n-C14:1) | CTP + proton + 1,2-ditetradec-7-enoyl-sn-glycerol 3-phosphate → CDP-1,2-ditetradec-7-enoylglycerol + Diphosphate | cytosol | 2.7.7.41 | 563192.3.peg.980 | -
PGSA141: Phosphatidylglycerol synthase (n-C14:1) | CDP-1,2-ditetradec-7-enoylglycerol + Glycerol 3-phosphate → CMP + proton + Phosphatidylglycerophosphate (ditetradec-7-enoyl, n-C14:1) | cytosol | 2.7.8.5 | 563192.3.peg.1549 | -
PGPP141: phosphatidylglycerol phosphate phosphatase (n-C14:1) | Water + Phosphatidylglycerophosphate (ditetradec-7-enoyl, n-C14:1) → Phosphatidylglycerol (ditetradec-7-enoyl, n-C14:1) + hydrogenphosphate | cytosol | 3.1.3.27 | 563192.3.peg.1895 | -
PSSA141: Phosphatidylserine syntase (n-C14:1) | CDP-1,2-ditetradec-7-enoylglycerol + L-serine → CMP + proton + phosphatidylserine (ditetradec-7-enoyl, n-C14:1) | cytosol | 2.7.8.8 | 563192.3.peg.2310 | -
PSD141: Phosphatidylserine decarboxylase (n-C14:1) | proton + phosphatidylserine (ditetradec-7-enoyl, n-C14:1) → Carbon dioxide + phosphatidylethanolamine (ditetradec-7-enoyl, n-C14:1) | cytosol | 4.1.1.65 | 563192.3.peg.2311 | -
DAGK160: diacylglycerol kinase (n-C16:0) | 1,2-Diacyl-sn-glycerol (dihexadecanoyl, n-C16:0) + ATP → ADP + proton + 1,2-dihexadecanoyl-sn-glycerol 3-phosphate | cytosol | 2.7.1.107 | 563192.3.peg.888 | -
DAGK161: diacylglycerol kinase (n-C16:1) | 1,2-Diacyl-sn-glycerol (dihexadec-9-enoyl, n-C16:1) + ATP → ADP + proton + 1,2-dihexadec-9-enoyl-sn-glycerol 3-phosphate | cytosol | 2.7.1.107 | 563192.3.peg.888 | -
DASYN161: CDP-diacylglycerol synthetase (n-C16:1) | CTP + proton + 1,2-dihexadec-9-enoyl-sn-glycerol 3-phosphate → CDP-1,2-dihexadec-9-enoylglycerol + Diphosphate | cytosol | 2.7.7.41 | 563192.3.peg.980 | -
PGSA161: Phosphatidylglycerol synthase (n-C16:1) | CDP-1,2-dihexadec-9-enoylglycerol + Glycerol 3-phosphate → CMP + proton + Phosphatidylglycerophosphate (dihexadec-9-enoyl, n-C16:1) | cytosol | 2.7.8.5 | 563192.3.peg.1549 | -
PGPP161: phosphatidylglycerol phosphate phosphatase (n-C16:1) | Water + Phosphatidylglycerophosphate (dihexadec-9-enoyl, n-C16:1) → Phosphatidylglycerol (dihexadec-9-enoyl, n-C16:1) + hydrogenphosphate | cytosol | 3.1.3.27 | 563192.3.peg.1895 | -
PSSA161: Phosphatidylserine syntase (n-C16:1) | CDP-1,2-dihexadec-9-enoylglycerol + L-serine → CMP + proton + phosphatidylserine (dihexadec-9-enoyl, n-C16:1) | cytosol | 2.7.8.8 | 563192.3.peg.2310 | -
PSD161: Phosphatidylserine decarboxylase (n-C16:1) | proton + phosphatidylserine (dihexadec-9-enoyl, n-C16:1) → Carbon dioxide + phosphatidylethanolamine (dihexadec-9enoyl, n-C16:1) | cytosol | 4.1.1.65 | 563192.3.peg.2311 | -
DAGK180: diacylglycerol kinase (n-C18:0) | 1,2-Diacyl-sn-glycerol (dioctadecanoyl, n-C18:0) + ATP → ADP + proton + 1,2-dioctadecanoyl-sn-glycerol 3-phosphate | cytosol | 2.7.1.107 | 563192.3.peg.888 | -
DAGK181: diacylglycerol kinase (n-C18:1) | 1,2-Diacyl-sn-glycerol (dioctadec-11-enoyl, n-C18:1) + ATP → ADP + proton + 1,2-dioctadec-11-enoyl-sn-glycerol 3-phosphate | cytosol | 2.7.1.107 | 563192.3.peg.888 | -
DASYN181: CDP-diacylglycerol synthetase (n-C18:1) | CTP + proton + 1,2-dioctadec-11-enoyl-sn-glycerol 3-phosphate → CDP-1,2-dioctadec-11-enoylglycerol + Diphosphate | cytosol | 2.7.7.41 | 563192.3.peg.980 | -
PGSA181: Phosphatidylglycerol synthase (n-C18:1) | CDP-1,2-dioctadec-11-enoylglycerol + Glycerol 3-phosphate → CMP + proton + Phosphatidylglycerophosphate (dioctadec-11-enoyl, n-C18:1) | cytosol | 2.7.8.5 | 563192.3.peg.1549 | -
PGPP181: phosphatidylglycerol phosphate phosphatase (n-C18:1) | Water + Phosphatidylglycerophosphate (dioctadec-11-enoyl, n-C18:1) → Phosphatidylglycerol (dioctadec-11-enoyl, n-C18:1) + hydrogenphosphate | cytosol | 3.1.3.27 | 563192.3.peg.1895 | -
PSSA181: Phosphatidylserine syntase (n-C18:1) | CDP-1,2-dioctadec-11-enoylglycerol + L-serine → CMP + proton + phosphatidylserine (dioctadec-11-enoyl, n-C18:1) | cytosol | 2.7.8.8 | 563192.3.peg.2310 | -
PSD181: Phosphatidylserine decarboxylase (n-C18:1) | proton + phosphatidylserine (dioctadec-11-enoyl, n-C18:1) → Carbon dioxide + phosphatidylethanolamine (dioctadec-11-enoyl, n-C18:1) | cytosol | 4.1.1.65 | 563192.3.peg.2311 | -
GPDDA1: Glycerophosphodiester Phosphodiesterase (Glycerophosphocholine) | sn-Glycero-3-phosphocholine + Water → Choline + Glycerol 3-phosphate + proton | cytosol | 3.1.4.2, 3.1.4.46 | 563192.3.peg.642 | -
G3PAT120: glycerol-3-phosphate acyltransferase (C12:0) | Dodecanoyl-ACP (n-C12:0ACP) + Glycerol 3-phosphate → 1-acyl-sn-glycerol 3-phosphate(2-) + acyl carrier protein | cytosol | 2.3.1.15 | 563192.3.peg.2010 and 563192.3.peg.966 | -
AGPAT120: 1-tetradecanoyl-sn-glycerol 3-phosphate O-acyltransferase (n-C12:0) | 1-acyl-sn-glycerol 3-phosphate(2-) + Dodecanoyl-ACP (n-C12:0ACP) → acyl carrier protein + 1,2-didodecanoyl-sn-glycerol 3-phosphate | cytosol | 2.3.1.51 | 563192.3.peg.3517 | -
G3PAT140: glycerol-3-phosphate acyltransferase (C14:0) | Glycerol 3-phosphate + Myristoyl-ACP (n-C14:0ACP) → 1-tetradecanoyl-sn-glycerol 3-phosphate + acyl carrier protein | cytosol | 2.3.1.15 | 563192.3.peg.2010 and 563192.3.peg.966 | -
AGPAT140: 1-tetradecanoyl-sn-glycerol 3-phosphate O-acyltransferase (n-C14:0) | 1-tetradecanoyl-sn-glycerol 3-phosphate + Myristoyl-ACP (n-C14:0ACP) → acyl carrier protein + 1,2-ditetradecanoyl-sn-glycerol 3-phosphate | cytosol | 2.3.1.51 | 563192.3.peg.3517 | -
G3PAT141: glycerol-3-phosphate acyltransferase (C14:1) | Glycerol 3-phosphate + cis-tetradec-7-enoyl-[acyl-carrier protein] (n-C14:1) → 1-tetradec-7-enoyl-sn-glycerol 3-phosphate + acyl carrier protein | cytosol | 2.3.1.15 | 563192.3.peg.2010 and 563192.3.peg.966 | -
AGPAT141: 1-tetradec-7-enoyl-sn-glycerol 3-phosphate O-acyltransferase (n-C14:1) | 1-tetradec-7-enoyl-sn-glycerol 3-phosphate + cis-tetradec-7-enoyl-[acyl-carrier protein] (n-C14:1) → acyl carrier protein + 1,2-ditetradec-7-enoyl-sn-glycerol 3-phosphate | cytosol | 2.3.1.51 | 563192.3.peg.3517 | -
G3PAT160: glycerol-3-phosphate acyltransferase (C16:0) | Glycerol 3-phosphate + Palmitoyl-ACP (n-C16:0ACP) → 1-hexadecanoyl-sn-glycerol 3-phosphate + acyl carrier protein | cytosol | 2.3.1.15 | 563192.3.peg.2010 and 563192.3.peg.966 | -
AGPAT160: 1-hexadecanoyl-sn-glycerol 3-phosphate O-acyltransferase (n-C16:0) | 1-hexadecanoyl-sn-glycerol 3-phosphate + Palmitoyl-ACP (n-C16:0ACP) → acyl carrier protein + 1,2-dihexadecanoyl-sn-glycerol 3-phosphate | cytosol | 2.3.1.51 | 563192.3.peg.3517 | -
G3PAT161: glycerol-3-phosphate acyltransferase (C16:1) | Glycerol 3-phosphate + cis-hexadec-9-enoyl-[acyl-carrier protein] (n-C16:1) → 1-hexadec-9-enoyl-sn-glycerol 3-phosphate + acyl carrier protein | cytosol | 2.3.1.15 | 563192.3.peg.2010 and 563192.3.peg.966 | -
AGPAT161: 1-hexadec-7-enoyl-sn-glycerol 3-phosphate O-acyltransferase (n-C16:1) | 1-hexadec-9-enoyl-sn-glycerol 3-phosphate + cis-hexadec-9-enoyl-[acyl-carrier protein] (n-C16:1) → acyl carrier protein + 1,2-dihexadec-9-enoyl-sn-glycerol 3-phosphate | cytosol | 2.3.1.51 | 563192.3.peg.3517 | -
G3PAT180: glycerol-3-phosphate acyltransferase (C18:0) | Glycerol 3-phosphate + Octadecanoyl-ACP (n-C18:0ACP) → 1-octadecanoyl-sn-glycerol 3-phosphate + acyl carrier protein | cytosol | 2.3.1.15 | 563192.3.peg.2010 and 563192.3.peg.966 | -
AGPAT180: 1-octadecanoyl-sn-glycerol 3-phosphate O-acyltransferase (n-C18:0) | 1-octadecanoyl-sn-glycerol 3-phosphate + Octadecanoyl-ACP (n-C18:0ACP) → acyl carrier protein + 1,2-dioctadecanoyl-sn-glycerol 3-phosphate | cytosol | 2.3.1.51 | 563192.3.peg.3517 | -
G3PAT181: glycerol-3-phosphate acyltransferase (C18:1) | Glycerol 3-phosphate + cis-octadec-11-enoyl-[acyl-carrier protein] (n-C18:1) → 1-octadec-11-enoyl-sn-glycerol 3-phosphate + acyl carrier protein | cytosol | 2.3.1.15 | 563192.3.peg.2010 and 563192.3.peg.966 | -
AGPAT181: 1-octadec-7-enoyl-sn-glycerol 3-phosphate O-acyltransferase (n-C18:1) | 1-octadec-11-enoyl-sn-glycerol 3-phosphate + cis-octadec-11-enoyl-[acyl-carrier protein] (n-C18:1) → acyl carrier protein + 1,2-dioctadec-11-enoyl-sn-glycerol 3-phosphate | cytosol | 2.3.1.51 | 563192.3.peg.3517 | -
G3PD1: Glycerol-3-Phosphate Dehydrogenase (NAD) | Glycerol 3-phosphate + Nicotinamide adenine dinucleotide ⇌ Dihydroxyacetone phosphate + proton + Nicotinamide adenine dinucleotide - reduced | cytosol | 1.1.1.94 | 563192.3.peg.2576 | -
ALKP: Alkaline Phosphatase | Dihydroxyacetone phosphate + Water → glycerone + hydrogenphosphate | cytosol | 3.1.3.1 | 563192.3.peg.869 | -
G3PD2: glycerol-3-phosphate dehydrogenase (NADP) | Glycerol 3-phosphate + Nicotinamide adenine dinucleotide phosphate → Dihydroxyacetone phosphate + proton + Nicotinamide adenine dinucleotide phosphate - reduced | cytosol | 1.1.1.94 | 563192.3.peg.2576 | -
G3PD5: glycerol-3-phosphate dehydrogenase (ubiquinone-8) | Glycerol 3-phosphate + Ubiquinone-8 → Dihydroxyacetone phosphate + Ubiquinol-8 | cytosol | 1.1.99.5 | 563192.3.peg.844 | -
G3PD6: glycerol-3-phosphate dehydrogenase (menaquinone-8) | Glycerol 3-phosphate + Menaquinone 8 → Dihydroxyacetone phosphate + Menaquinol 8 | cytosol | 1.1.99.5 | 563192.3.peg.844 | -
G3PD7: glycerol-3-phosphate dehydrogenase (demethylmenaquinone-8) | 2-Demethylmenaquinone 8 + Glycerol 3-phosphate → 2-Demethylmenaquinol 8 + Dihydroxyacetone phosphate | cytosol | 1.1.99.5 | 563192.3.peg.844 | -
G3PD8i: glycerol 3 phosphate dehydrogenase FAD irreversible | Flavin adenine dinucleotide oxidized + Glycerol 3-phosphate → Dihydroxyacetone phosphate + Flavin adenine dinucleotide reduced | cytosol | - | 563192.3.peg.844 | -
GPDDA2: Glycerophosphodiester phosphodiesterase (Glycerophosphoethanolamine) | sn-Glycero-3-phosphoethanolamine + Water → Ethanolamine + Glycerol 3-phosphate + proton | cytosol | 3.1.4.46 | 563192.3.peg.642 | -
GPDDA4: Glycerophosphodiester phosphodiesterase (Glycerophosphoglycerol) | Glycerophosphoglycerol + Water → Glycerol 3-phosphate + Glycerol + proton | cytosol | 3.1.4.46 | 563192.3.peg.642 | -
GLYK: Glycerol Kinase | ATP + Glycerol → ADP + Glycerol 3-phosphate + proton | cytosol | 2.7.1.30 | 563192.3.peg.643 | -
IAHDGK: anteisoheptadecanoyl-Diacylglycerol kinase | 1,2-Dianteisoheptadecanoyl-sn-glycerol + ATP → ADP + proton + 1,2-dianteisoheptadecanoyl-sn-glycerol 3-phosphate (14-methyl-hexadecanoyl, anteiso-C17) | cytosol | 2.7.1.107 | 563192.3.peg.888 | -
IAPDGK: anteisopentadecanoyl-Diacylglycerol kinase | 1,2-Dianteisopentadecanoyl-sn-glycerol + ATP → ADP + proton + 1,2-dianteisopentadecanoyl-sn-glycerol 3-phosphate (12-methyl-tetradecanoyl, anteiso-C15) | cytosol | 2.7.1.107 | 563192.3.peg.888 | -
IHDGK: isoheptadecanoyl-Diacylglycerol kinase | 1,2-Diisoheptadecanoyl-sn-glycerol + ATP → ADP + proton + 1,2-diisoheptadecanoyl-sn-glycerol 3-phosphate (15-methyl-hexadecanoyl, iso-C17) | cytosol | 2.7.1.107 | 563192.3.peg.888 | -
IHXDGK: isohexadecanoyl-Diacylglycerol kinase | 1,2-Diisohexadecanoyl-sn-glycerol + ATP → ADP + proton + 1,2-diisohexadecanoyl-sn-glycerol 3-phosphate (14-methyl-pentadecanoyl, iso-C16) | cytosol | 2.7.1.107 | 563192.3.peg.888 | -
IPDGK: isopentadecanoyl-Diacylglycerol kinase | 1,2-Diisopentadecanoyl-sn-glycerol + ATP → ADP + proton + 1,2-diisopentadecanoyl-sn-glycerol 3-phosphate (13-methyl-tetradecanoyl, iso-C15) | cytosol | 2.7.1.107 | 563192.3.peg.888 | -
ITDGK: isotetradecanoyl-Diacylglycerol kinase | 1,2-Diisotetradecanoyl-sn-glycerol + ATP → ADP + proton + 1,2-diisotetradecanoyl-sn-glycerol 3-phosphate (12-methyl-tridecanoyl, iso-C14) | cytosol | 2.7.1.107 | 563192.3.peg.888 | -